One subsystem of Path2Models BMID000000142840, a genome-scale metabolic model of Puccinia graminis f. sp. tritici (strain CRL 75-36-700-3 / race SCCL): 6 reactions and 5 genes.
The model assigns no subsystems; reactions are grouped by the KEGG pathway of their KEGG reaction, so a group may be only a fragment of its pathway. Arrows are two-way because the pipeline did not curate directions.

1. L-Glutamate:ammonia ligase (ADP-forming), EC 6.3.1.2
   H(+) + L-glutamine zwitterion + ADP + phosphate ⇌ NH4(+) + ATP + L-glutamate  (intracellular)
   Genes: PGTG_06623 or PGTG_12071
   KEGG R00253

2. L-Glutamate:NADP+ oxidoreductase (transaminating), EC 1.4.1.13
   H(+) + 2-oxoglutarate + L-glutamine zwitterion + NADPH ⇌ NADP(+) + 2 L-glutamate  (intracellular)
   Genes: PGTG_15142 or PGTG_14385
   KEGG R00114

3. L-glutamate:NAD+ oxidoreductase (transaminating), EC 1.4.1.14
   H(+) + NADH(2-) + 2-oxoglutarate + L-glutamine zwitterion ⇌ NAD(+) + 2 L-glutamate  (intracellular)
   Genes: PGTG_15142 or PGTG_14385
   KEGG R00093

4. L-glutamate:NAD+ oxidoreductase (deaminating), EC 1.4.1.2, 1.4.1.3, 1.4.1.4
   H2O + NAD(+) + L-glutamate ⇌ H(+) + NADH(2-) + NH4(+) + 2-oxoglutarate  (intracellular)
   Genes: PGTG_14385 or PGTG_15142
   KEGG R00243

5. L-Glutamate:NADP+ oxidoreductase (deaminating), EC 1.4.1.13, 1.4.1.2, 1.4.1.3, 1.4.1.4
   H2O + NADP(+) + L-glutamate ⇌ H(+) + NH4(+) + 2-oxoglutarate + NADPH  (intracellular)
   Genes: PGTG_14385 or PGTG_15142
   KEGG R00248

6. carbonate hydro-lyase (carbon-dioxide-forming), EC 1.6.5.4, 4.2.1.1
   H(+) + bicarbonate ⇌ CO(2) + H2O  (intracellular)
   Genes: PGTG_07128
   KEGG R00132, R10092

Genes: PGTG_15142, PGTG_14385, PGTG_06623, PGTG_12071, PGTG_07128

Subsystem: Nitrogen metabolism